Clusters of the STRING functional association network
Organism: Mesocricetus auratus

Mixed, incl. Unkempt, zinc finger domain 1, and Tweety: Gpr89, Unk, Ttyh1, Rer1, Ptprcap, Pvrig
Mixed, incl. CYFIP-related Rac1 interactor, and Unkempt, zinc finger domain 1: Fam49a, LOC101843147, ENSMAUP00000007596, Tuft1, Rabgap1, Unkl
Mixed, incl. FAM101 family, and Protein disconnected-like: Rflna, Bsph1, Slc41a1, Bnc2, Nucks1, CUNH17orf67
Mixed, incl. T-complex protein 11, and Beta-thymosin: Tmsb15b, Tmsb15a, Kiaa0895l, LOC101836093, Klhdc3, Svbp, Tmem263, Hax1, Vash2, Mea1, Oaf, Znf503, Zer1, 1700092M07Rik, Plaat5, Dagla, Tcp11, Tcp11l2, Ndrg4, Zyg11b, Vash1, Tmsb10, Tcp11-2, Tcp11x2, Faiml, Tcp11l1, Fam92b
Mixed, incl. T-complex protein 11, and FAM92 protein: Klhdc3, Tmem263, Mea1, Plaat5, Dagla, Tcp11, Tcp11l2, Tcp11-2, Tcp11x2, Tcp11l1, Fam92b
T-complex 11, and FAM92 protein: Klhdc3, Mea1, Tcp11x2, Tcp11l1, Fam92b
Mixed, incl. Beta-thymosin, and Vasohibin: Tmsb15b, Tmsb15a, LOC101836093, Svbp, Hax1, Vash2, Znf503, Zer1, Ndrg4, Zyg11b, Vash1, Tmsb10, Faiml
Mixed, incl. Tongue morphogenesis, and snoRNP binding: D10Wsu102e, Adamtsl3, Fuz, Rab23, Mipol1, Wdpcp, AW554918, Frk, Intu, Cplane2
Mixed, incl. NocA-like zinc-finger protein 1, and Thymosin beta actin-binding motif.: Tmsb15a, LOC101836093, Znf503, Zer1, Zyg11b
Tongue morphogenesis, and Endocardial cushion fusion: Fuz, Rab23, Wdpcp, Intu, Cplane2
Vasohibin, and Ndr family: Svbp, Hax1, Vash2, Ndrg4, Vash1
Mixed, incl. Beta defensins, and Acylphosphatase: Acyp1, Ccdc194, Fndc4, Defb21, A830018L16Rik, Colca2, ENSMAUP00000001659, LOC101826278, Defb128, 9430038I01Rik, Defb124, Defb28, Defb105b, Defb119, Ccdc61, Defb135, Defb41, Defb45, Acyp2, Defb123, Prlh, Tmem255a, LOC101822395, Defb14, LOC101831067, Defb136, LOC101830800, LOC101842644, 1700066B19Rik, Olfr577, Defb4b, Defb106b, Fam13b, Gm6040, Spag11b, 1110002E22Rik, Gm1113, BC049352, Gm5485, Nckap5, Rnf227, Gm45261, LOC101829611, E130218I03Rik, Fam83f, Defb1, Gm45623, Fxyd3, Defb33, Defb13, Fam217b, Iqcm, LOC101825962, Gm4131, Prlhr, Defb131a, Spata24, Defb48, LOC101839228-2, 1810046K07Rik
Mostly uncharacterized, incl. Acylphosphatase, and Gasdermin: Acyp1, Ccdc194, Fndc4, A830018L16Rik, Colca2, ENSMAUP00000001659, LOC101826278, 9430038I01Rik, Ccdc61, Acyp2, Prlh, Tmem255a, LOC101831067, LOC101830800, 1700066B19Rik, Olfr577, Fam13b, 1110002E22Rik, Gm1113, BC049352, Gm5485, Nckap5, Rnf227, Gm45261, LOC101829611, E130218I03Rik, Fam83f, Gm45623, Fxyd3, Fam217b, Iqcm, LOC101825962, Gm4131, Prlhr, Spata24, LOC101839228-2, 1810046K07Rik
Mostly uncharacterized, incl. Acylphosphatase, and FAM217 family: Acyp1, Ccdc194, Fndc4, Colca2, ENSMAUP00000001659, 9430038I01Rik, Ccdc61, Acyp2, Prlh, Tmem255a, 1110002E22Rik, Gm1113, BC049352, Gm5485, Nckap5, Rnf227, Gm45261, LOC101829611, E130218I03Rik, Gm45623, Fxyd3, Fam217b, Iqcm, LOC101825962, Gm4131, Prlhr, LOC101839228-2, 1810046K07Rik
Mostly uncharacterized, incl. FAM70 protein, and Nck-associated protein 5-like: Ccdc194, Colca2, ENSMAUP00000001659, 9430038I01Rik, Tmem255a, 1110002E22Rik, Gm1113, BC049352, Gm5485, Nckap5, Rnf227, Gm45261, LOC101829611, E130218I03Rik, Gm45623, Fxyd3, Iqcm, LOC101825962, Gm4131, LOC101839228-2, 1810046K07Rik
Mostly uncharacterized, incl. Ion-transport regulator, FXYD family, and Signal transduction by L1: Ccdc194, ENSMAUP00000001659, 9430038I01Rik, Gm1113, BC049352, Rnf227, Gm45261, Gm45623, Fxyd3, Iqcm, Gm4131
Mixed, incl. Signal transduction by L1: Ccdc194, Gm1113, BC049352, Gm45261, Gm4131
Mixed, incl. FAM70 protein, and Nck-associated protein 5-like: Colca2, Tmem255a, 1110002E22Rik, Nckap5, LOC101829611, LOC101825962, LOC101839228-2, 1810046K07Rik
Mixed, incl. FAM217 family, and Reduction of food intake in response to dietary excess: Fndc4, Ccdc61, Prlh, Fam217b, Prlhr
Gasdermin, and PLD-like domain: LOC101826278, LOC101831067, LOC101830800, Olfr577, Fam83f
Mixed, incl. snoRNP binding, and ADAMTS/ADAMTS-like, cysteine-rich domain 3: D10Wsu102e, Adamtsl3, Mipol1, AW554918, Frk
Beta defensins: Defb21, Defb128, Defb124, Defb28, Defb105b, Defb119, Defb135, Defb41, Defb45, Defb123, LOC101822395, Defb14, Defb136, LOC101842644, Defb4b, Defb106b, Gm6040, Spag11b, Defb1, Defb33, Defb13, Defb131a, Defb48
Beta defensins: Defb21, Defb128, Defb124, Defb28, Defb119, Defb135, Defb41, Defb45, Defb123, LOC101822395, Defb14, Defb136, LOC101842644, Defb4b, Defb1, Defb131a, Defb48
Beta defensin: Defb21, Defb128, Defb124, Defb28, Defb119, Defb135, Defb41, Defb45, Defb123, Defb136, Defb48
Beta defensins: Defb21, Defb119, Defb135, Defb45, Defb136, Defb48
Beta-defensin: Defb128, Defb124, Defb28, Defb41, Defb123
Mixed, incl. Colipase-like, and FAM229 protein: 4833420G17Rik, Tmem60, Nyap1, CUNH7orf31, CUNH1orf21, Tmem267, Tmem132b, Olfr31, Fam229b, Lrcol1
Mixed, incl. Colipase-like, and FAM229 protein: Tmem60, Nyap1, CUNH7orf31, Fam229b, Lrcol1
Mixed, incl. Domain of unknown function (DUF4713), and Negative regulation of cytoplasmic mRNA processing body assembly: ENSMAUP00000001214, CUNH8orf88, CUNH16orf71, Mlip, ENSMAUP00000012492, Smim22, LOC106022615
Mixed, incl. Noelin domain, and Lebercilin-like: Olfm1, Lca5l, Sh3bgr, Tcta, Xkr6, Olfm2, Pheta2, Smim18, Otop3, Riiad1
Mixed, incl. Lebercilin-like, and Neurogenesis glycoprotein: Lca5l, Sh3bgr, Xkr6, Olfm2, Pheta2
Semaphorin-plexin signaling pathway, and Positive regulation of melanin biosynthetic process: Pkhd1l1, Sema3g, Sema3a, Frmd7, Sema4b, Sema7a, Cep85, Plxnb3, Myo6, Nrp1, ENSMAUP00000006009, Sema6b, Tom1, Sema3f, Cdcp2, ENSMAUP00000007276, ENSMAUP00000007402, Gipc1, Sema4f, Plxnb2, Sema3b, Plxnb1, Sema4c, Farp1, Gipc2, Sema3c, Farp2, Plxna1, Macc1, Rnd1, Dab2, Sh3bp4, Sema4g, Rhod, Fer, Sema3d, Plxna2, LOC101839175, Sema4a, Sema6d, Pkhd1, Sema6a, Sema4d, Frmd5, Sema6c, Cd72, Fes, Cemip, Plxna3, Nrp2, Plxnd1, Gipc3, Slc25a43, Sema5a, Plxnc1
Sema domain, and FARP1/FARP2/FRMD7, FERM domain C-lobe: Pkhd1l1, Sema3g, Sema3a, Frmd7, Sema4b, Sema7a, Cep85, Plxnb3, Nrp1, ENSMAUP00000006009, Sema6b, Sema3f, Cdcp2, ENSMAUP00000007402, Sema4f, Plxnb2, Sema3b, Plxnb1, Sema4c, Farp1, Sema3c, Farp2, Plxna1, Rnd1, Sema4g, Rhod, Fer, Sema3d, Plxna2, LOC101839175, Sema4a, Sema6d, Pkhd1, Sema6a, Sema4d, Frmd5, Sema6c, Cd72, Fes, Cemip, Plxna3, Nrp2, Plxnd1, Slc25a43, Sema5a, Plxnc1
Mostly uncharacterized, incl. Transmembrane 6 superfamily member 1/2, and U1-like zinc finger: Gpr101, Tspan33, Tm6sf2, ENSMAUP00000003667, Cited4, Gm15557, Ccdc183, Kbtbd11, Tmem182, Ccdc182, Il16, Ly6g6d, Rnf180, Hhatl, Itfg1, Hapln4, Soga1, Aqp12, Zmat4, Gpr151, Tm6sf1, Fsip1, Fam110a, Tmem200b, Shisal2b, Iqcf5
Mostly uncharacterized, incl. Aquaporin 11/12, and Domain of unknown function DUF4482: Gpr101, ENSMAUP00000003667, Cited4, Gm15557, Kbtbd11, Ccdc182, Il16, Ly6g6d, Hhatl, Itfg1, Soga1, Aqp12, Zmat4, Fsip1, Fam110a, Tmem200b
Mixed, incl. Centrosome-associated N terminus, and Negative regulation of protein lipidation: Gpr101, ENSMAUP00000003667, Kbtbd11, Hhatl, Zmat4, Fam110a
Sema domain, and G8 domain: Pkhd1l1, Sema3g, Sema3a, Sema4b, Sema7a, Cep85, Plxnb3, Nrp1, Sema6b, Sema3f, Cdcp2, ENSMAUP00000007402, Sema4f, Plxnb2, Sema3b, Plxnb1, Sema4c, Sema3c, Farp2, Plxna1, Rnd1, Sema4g, Rhod, Fer, Sema3d, Plxna2, LOC101839175, Sema4a, Sema6d, Pkhd1, Sema6a, Sema4d, Sema6c, Fes, Cemip, Plxna3, Nrp2, Plxnd1, Sema5a, Plxnc1
Mixed, incl. Lymphocyte antigen 6 complex locus protein G6d/G6f, and Uncharacterised conserved protein (DUF2371): Cited4, Ccdc182, Il16, Ly6g6d, Tmem200b
Mixed, incl. Transmembrane 6 superfamily member 1/2, and IQ domain-containing protein F: Tspan33, Tm6sf2, Ccdc183, Tmem182, Rnf180, Hapln4, Gpr151, Tm6sf1, Shisal2b, Iqcf5
Mixed, incl. Transmembrane 6 superfamily member 1/2, and IQ domain-containing protein F: Tm6sf2, Ccdc183, Hapln4, Gpr151, Iqcf5
